CaMK IV-mediated phosphorylation of CREB

Organism: Drosophila melanogaster
Source: Reactome R-DME-111932

Inferred computationally, by protein orthology, from the curated human pathway; names of forms and residue numbers follow that pathway's proteins.

Parent pathway: Calmodulin induced events

References, PMID: 10366852

Steps:

Reaction 1: CAMK4 autophosphorylates
Inputs: p-T200-CAMK4:CALM1:4xCa2+ + ATP
Outputs: p-S12.S13,T200-CAMK4:CALM1:4xCa2+ + ADP
Takes place in: nucleoplasm
Enzyme or catalyst: p-T200-CAMK4:CALM1:4xCa2+, calcium/calmodulin-dependent protein kinase activity (EC 2.7.11.17)
Where:
  p-T200-CAMK4:CALM1:4xCa2+ = complex of CALM1:4xCa2+, p-T200-CAMK4 (CG17528)
  CALM1:4xCa2+ = complex of 4 Ca2+, Homologues of CALM1
  Homologues of CALM1 = any of CALM1 (TpnC41C), CALM1 (TpnC47D), CALM1 (TpnC73F), azot, TpnC4, CALM1 (CG31960), TpnC25D
  p-T200-CAMK4 (CG17528): with O-phospho-L-threonine at 200
  p-S12.S13,T200-CAMK4:CALM1:4xCa2+ = complex of CALM1:4xCa2+, p-S12,S13,T200-CAMK4 (CG17528)
  p-S12,S13,T200-CAMK4 (CG17528): with O-phospho-L-serine at 12, O-phospho-L-serine at 13, O-phospho-L-threonine at 200
References, PMID: 8702940

Participating genes (8): CG17528, CG31960, TpnC25D, TpnC4, TpnC41C, TpnC47D, TpnC73F, azot